molybdenum cofactor biosynthesis

Organism: Aquilegia coerulea
Source: AcoeruleaCyc enzyme list, placed on PMN pathways by enzyme name (computationally predicted pathway/genome database)

Reaction steps:
1. ATP [in] + molybdate [out] + H2O [in] => ADP [in] + phosphate [in] + molybdate [in] + H+ [in] (EC 7.3.2.5; ABC-19-RXN; location: inner membrane (sensu Gram-negative Bacteria))
   enzyme: transport of molybdate, encoded by Aqcoe4G278700, Aqcoe4G051000
2. H+ + molybdopterin + ATP => adenylyl-molybdopterin + diphosphate (EC 2.7.7.75; RXN-8344)
   enzyme: molybdopterin adenylyltransferase, encoded by Aqcoe3G234200
3. adenylyl-molybdopterin + molybdate + H+ => MoO2-molybdopterin cofactor + AMP + H2O (EC 2.10.1.1; RXN-8348)
   enzyme: molybdopterin molybdotransferase, encoded by Aqcoe3G234200
   follows step 1

Genes (3): Aqcoe4G278700, Aqcoe4G051000, Aqcoe3G234200

Identifier: PWY-8171
Synonyms: moco biosynthesis; molybdopterin biosynthesis
Pathway class: Molybdenum-Containing Cofactor Biosynthesis
Linked pathways: MoO2(OH)-molybdopterin cofactor -> bis(guanylyl molybdenum cofactor) biosynthesis -> guanylyl molybdenum cofactor biosynthesis -> cytidylyl molybdenum cofactor biosynthesis; molybdopterin -> molybdenum cofactor biosynthesis; MoO2-molybdopterin cofactor -> bis(guanylyl molybdenum cofactor) biosynthesis -> guanylyl molybdenum cofactor biosynthesis -> cytidylyl molybdenum cofactor biosynthesis; MoO2-molybdopterin cofactor -> bis(guanylyl molybdenum cofactor) biosynthesis -> cytidylyl molybdenum cofactor biosynthesis -> guanylyl molybdenum cofactor biosynthesis
Evidence in the reference record: experimental
